Pyruvate metabolism - Giardia lamblia
KEGG pathway gla00620
Organism: Giardia lamblia (Eukaryotes > Protists > Metamonada > Diplomonads)
Derived from the reference map by orthology, which does not show that the pathway is active here.
Class: Metabolism > Carbohydrate metabolism

Reactions
(S)-Malate <=> Pyruvate + CO2. (S)-Malate + NADP+ <=> Pyruvate + CO2 + NADPH + H+ (R00216, EC 1.1.1.40). Catalysed by malate dehydrogenase (oxaloacetate-decarboxylating)(NADP+): GL50803_0014285.
Oxaloacetate <=> (S)-Malate. (S)-Malate + NAD+ <=> Oxaloacetate + NADH + H+ (R00342, EC 1.1.1.37). Catalysed by malate dehydrogenase: GL50803_003331.
Acetyl phosphate => Acetate. Acetyl phosphate + H2O <=> Acetate + Orthophosphate (R00317, EC 3.6.1.7). Catalysed by acylphosphatase: GL50803_007871.
Acetyl-CoA => Acetoacetyl-CoA. 2 Acetyl-CoA <=> CoA + Acetoacetyl-CoA (R00238, EC 2.3.1.9). Catalysed by acetyl-CoA C-acetyltransferase: GL50803_003287.
Oxaloacetate <=> Phosphoenolpyruvate. Diphosphate + Oxaloacetate <=> Orthophosphate + Phosphoenolpyruvate + CO2 (R00346, EC 4.1.1.38). Catalysed by phosphoenolpyruvate carboxykinase (diphosphate): GL50803_00101278.
Oxaloacetate <=> Phosphoenolpyruvate. GTP + Oxaloacetate <=> GDP + Phosphoenolpyruvate + CO2 (R00431, EC 4.1.1.32). Catalysed by phosphoenolpyruvate carboxykinase (GTP): GL50803_0010623.
Oxaloacetate <=> Phosphoenolpyruvate. ITP + Oxaloacetate <=> IDP + Phosphoenolpyruvate + CO2 (R00726, EC 4.1.1.32). Catalysed by phosphoenolpyruvate carboxykinase (GTP): GL50803_0010623.

Compounds on the reference map, across all species
Pyruvate; Acetyl-CoA; Acetate; Oxaloacetate; Succinate; Formate; Thiamin diphosphate; Phosphoenolpyruvate; Malonyl-CoA; Acetaldehyde; Fumarate; (S)-Malate; (S)-Lactate; Acetyl phosphate; (R)-Lactate; Acetoacetyl-CoA; (S)-Lactaldehyde; Ethanol; Methylglyoxal; (R)-Lactaldehyde; (R)-2-Hydroxybutane-1,2,4-tricarboxylate; (R)-2-Ethylmalate; alpha-Isopropylmalate; Acetylenedicarboxylate; (R)-S-Lactoylglutathione; 2-Hydroxyethylenedicarboxylate; 2-(alpha-Hydroxyethyl)thiamine diphosphate; Acetyl adenylate; 2-Propylmalate; Enzyme N6-(lipoyl)lysine; Enzyme N6-(dihydrolipoyl)lysine; [Dihydrolipoyllysine-residue acetyltransferase] S-acetyldihydrolipoyllysine

Related pathways
Glycolysis / Gluconeogenesis; Citrate cycle (TCA cycle); Fatty acid biosynthesis; Alanine, aspartate and glutamate metabolism; Glycine, serine and threonine metabolism; Valine, leucine and isoleucine biosynthesis; Glyoxylate and dicarboxylate metabolism; Butanoate metabolism; Nicotinate and nicotinamide metabolism
